# Phenylalanine, tyrosine and tryptophan biosynthesis - Conexibacter woesei
KEGG pathway cwo00400
Organism: Conexibacter woesei (Prokaryotes > Bacteria > Actinomycetota > Conexibacter)
Projected from a reference pathway through KEGG orthologs, so not all of it need apply to this organism.
Class: Metabolism > Amino acid metabolism

Tryptophan biosynthesis, chorismate => tryptophan (module M00023, complete in this genome)
1. Chorismate => Anthranilate. Chorismate + Ammonia <=> Anthranilate + Pyruvate + H2O (R00985, EC 4.1.3.27). Catalysed by anthranilate synthase component I: Cwoe_2853; anthranilate synthase component II: Cwoe_2854. Alternatively: Chorismate + L-Glutamine <=> Anthranilate + Pyruvate + L-Glutamate (R00986, EC 4.1.3.27). Catalysed by anthranilate synthase component I: Cwoe_2853; anthranilate synthase component II: Cwoe_2854.
2. Anthranilate <=> N-(5-Phospho-D-ribosyl)anthranilate. N-(5-Phospho-D-ribosyl)anthranilate + Diphosphate <=> Anthranilate + 5-Phospho-alpha-D-ribose 1-diphosphate (R01073, EC 2.4.2.18). Catalysed by anthranilate phosphoribosyltransferase: Cwoe_2855.
3. N-(5-Phospho-D-ribosyl)anthranilate <=> 1-(2-Carboxyphenylamino)-1-deoxy-D-ribulose 5-phosphate (R03509, EC 5.3.1.24). Catalysed by phosphoribosylanthranilate isomerase: Cwoe_2858; phosphoribosyl isomerase A: Cwoe_3528.
4. 1-(2-Carboxyphenylamino)-1-deoxy-D-ribulose 5-phosphate <=> Indoleglycerol phosphate. 1-(2-Carboxyphenylamino)-1-deoxy-D-ribulose 5-phosphate <=> Indoleglycerol phosphate + CO2 + H2O (R03508, EC 4.1.1.48). Catalysed by indole-3-glycerol phosphate synthase: Cwoe_2856.
5. Indoleglycerol phosphate <=> L-Tryptophan. L-Serine + Indoleglycerol phosphate <=> L-Tryptophan + D-Glyceraldehyde 3-phosphate + H2O (R02722, EC 4.2.1.20). Catalysed by tryptophan synthase alpha chain: Cwoe_2860; tryptophan synthase beta chain: Cwoe_2859; tryptophan synthase beta chain: Cwoe_1139.

Shikimate pathway, phosphoenolpyruvate + erythrose-4P => chorismate (module M00022, partly present)
1. Phosphoenolpyruvate + D-Erythrose 4-phosphate => 2-Dehydro-3-deoxy-D-arabino-heptonate 7-phosphate. Phosphoenolpyruvate + D-Erythrose 4-phosphate + H2O <=> 2-Dehydro-3-deoxy-D-arabino-heptonate 7-phosphate + Orthophosphate (R01826, EC 2.5.1.54). Catalysed by 3-deoxy-7-phosphoheptulonate synthase: Cwoe_4999; 3-deoxy-7-phosphoheptulonate synthase: Cwoe_3738.
2. 2-Dehydro-3-deoxy-D-arabino-heptonate 7-phosphate => 3-Dehydroquinate. 2-Dehydro-3-deoxy-D-arabino-heptonate 7-phosphate <=> 3-Dehydroquinate + Orthophosphate (R03083, EC 4.2.3.4). Catalysed by shikimate kinase / 3-dehydroquinate synthase: Cwoe_3058.
3. 3-Dehydroquinate <=> 3-Dehydroshikimate. 3-Dehydroquinate <=> 3-Dehydroshikimate + H2O (R03084, EC 4.2.1.10). Catalysed by 3-dehydroquinate dehydratase II: Cwoe_3059.
4. 3-Dehydroshikimate <=> Shikimate. Reaction R02413. No gene is listed for this step.
5. Shikimate => Shikimate 3-phosphate. ATP + Shikimate <=> ADP + Shikimate 3-phosphate (R02412, EC 2.7.1.71). Catalysed by shikimate kinase / 3-dehydroquinate synthase: Cwoe_3058.
6. Shikimate 3-phosphate <=> 5-O-(1-Carboxyvinyl)-3-phosphoshikimate. Phosphoenolpyruvate + Shikimate 3-phosphate <=> Orthophosphate + 5-O-(1-Carboxyvinyl)-3-phosphoshikimate (R03460, EC 2.5.1.19). Catalysed by 3-phosphoshikimate 1-carboxyvinyltransferase: Cwoe_3736.
7. 5-O-(1-Carboxyvinyl)-3-phosphoshikimate => Chorismate. 5-O-(1-Carboxyvinyl)-3-phosphoshikimate <=> Chorismate + Orthophosphate (R01714, EC 4.2.3.5). Catalysed by chorismate synthase: Cwoe_3057.

Phenylalanine biosynthesis, chorismate => phenylpyruvate => phenylalanine (module M00024, partly present)
1. Chorismate <=> Prephenate (R01715, EC 5.4.99.5). Catalysed by chorismate mutase: Cwoe_3742.
2. Prephenate => Phenylpyruvate. Prephenate <=> Phenylpyruvate + H2O + CO2 (R01373, EC 4.2.1.51). Catalysed by prephenate dehydratase: Cwoe_0008.
3. Phenylpyruvate <=> L-Phenylalanine. L-Phenylalanine + 2-Oxoglutarate <=> Phenylpyruvate + L-Glutamate (R00694, EC 2.6.1.9). Catalysed by histidinol-phosphate aminotransferase: Cwoe_3739, Cwoe_1386.

Tyrosine biosynthesis, chorismate => HPP => tyrosine (module M00025, partly present)
1. Chorismate <=> Prephenate. Reaction R01715 (Cwoe_3742), as in step 1 of module M00024.
2. Prephenate <=> 3-(4-Hydroxyphenyl)pyruvate. Prephenate + NAD+ <=> 3-(4-Hydroxyphenyl)pyruvate + CO2 + NADH + H+ (R01728, EC 1.3.1.12). Catalysed by prephenate dehydrogenase: Cwoe_3737.
3. 3-(4-Hydroxyphenyl)pyruvate <=> L-Tyrosine. L-Tyrosine + 2-Oxoglutarate <=> 3-(4-Hydroxyphenyl)pyruvate + L-Glutamate (R00734, EC 2.6.1.9). Catalysed by histidinol-phosphate aminotransferase: Cwoe_3739, Cwoe_1386.

Further reactions
L-Arogenate => L-Phenylalanine. L-Arogenate <=> L-Phenylalanine + H2O + CO2 (R00691, EC 4.2.1.51). Catalysed by prephenate dehydratase: Cwoe_0008.
Indoleglycerol phosphate <=> Indole. Indoleglycerol phosphate <=> Indole + D-Glyceraldehyde 3-phosphate (R02340, EC 4.2.1.20). Catalysed by tryptophan synthase alpha chain: Cwoe_2860; tryptophan synthase beta chain: Cwoe_2859; tryptophan synthase beta chain: Cwoe_1139.
Indole => L-Tryptophan. L-Serine + Indole <=> L-Tryptophan + H2O (R00674, EC 4.2.1.20). Catalysed by tryptophan synthase alpha chain: Cwoe_2860; tryptophan synthase beta chain: Cwoe_2859; tryptophan synthase beta chain: Cwoe_1139.

Modules complete in this genome
Tryptophan biosynthesis, chorismate => tryptophan (M00023)
